A KEGG organism pathway
Organism: Candidatus Nitrosymbiomonas proteolyticus (Prokaryotes > Bacteria > Armatimonadota > Nitrosymbiomonas)
Genes are placed on KEGG's reference pathway by orthology. The organism may not use every step.

Interactions and regulation (reference wiring, genes placed by orthology)
- NPRO_12320 [lpxA] activates KDO2-lipid A.

Genes
- NPRO_17020: N-acetylmuramoyl-L-alanine amidase [K01448; EC 3.5.1.28]
- NPRO_03280: protease S1 periplasmic serine protease [K04771; EC 3.4.21.107]
- NPRO_12170: periplasmic serine protease [K04771; EC 3.4.21.107]
- NPRO_13250: protease S1 periplasmic serine protease [K04771; EC 3.4.21.107]
- NPRO_05350: hypothetical conserved protein [K12340]
- NPRO_25400: type I secretion outer membrane protein, TolC family [K12340]
- NPRO_12320: acyl-(acyl-carrier-protein)--UDP-N-acetylglucosamine O-acyltransferase [K00677; EC 2.3.1.129]

The pathway described above: Cationic antimicrobial peptide (CAMP) resistance - Candidatus Nitrosymbiomonas proteolyticus
KEGG pathway npy01503
Class: Human Diseases > Drug resistance: antimicrobial

Cationic antimicrobial peptides (CAMPs) play an important role in host defense against microbial infection and are key components of the innate immune response. These are found among all classes of life ranging from prokaryotes to humans. In addition to the natural peptides, thousands of synthetic variants have been produced. CAMPs weaken the integrity of the bacterial inner and outer membranes and subsequently kill bacterial cells. On the other hand, bacteria have developed a number of mechanisms against CAMPs. These resistance mechanisms include decreased affinity to CAMPs by substitution of anionic cell surface constituents with cationic molecules; biosynthesis and crosslinking of cell envelope components; external trapping mechanisms that bind or neutralize the CAMPs by direct secretion of proteins, or the release of CAMPs binding molecules from the host cell surface; membrane efflux pumps; and production of peptidases.
